Molybdopterin biosynthesis in Gallibacterium anatis UMN179

Genome GCF_000209675.1 (Gammaproteobacteria); 12 of 12 orthologous groups present.

- ModA, ABC-type molybdate transport system, periplasmic component (COG0725): UMN179_RS01270 (WP_013745080.1, 252 aa)
- ModB, ABC-type molybdate transport system, permease component (COG4149): UMN179_RS01280 (WP_013745082.1, 238 aa)
- ModC, ABC-type molybdate transport system, ATPase component (COG4148): UMN179_RS01275 (WP_013745081.1, 351 aa)
- MoaA, GTP 3',8-cyclase MoaA (COG2896; EC 4.1.99.22): UMN179_RS12340 (WP_013747231.1, 338 aa)
- MoaC, Molybdenum cofactor biosynthesis enzyme MoaC (COG0315; EC 4.6.1.17): UMN179_RS12345 (WP_013747232.1, 160 aa)
- MoaE, Molybdopterin synthase catalytic subunit MoaE (COG0314; EC 2.8.1.12): UMN179_RS12355 (WP_013747234.1, 151 aa)
- MoaD, Molybdopterin synthase sulfur carrier subunit MoaD (COG1977; EC 2.8.1.12): UMN179_RS12350 (WP_013747233.1, 81 aa)
- MobA, Molybdopterin-guanine dinucleotide biosynthesis protein A (COG0746; EC 2.7.7.77): UMN179_RS08885 (WP_013746547.1, 196 aa)
- MobB, Molybdopterin-guanine dinucleotide biosynthesis adapter protein (COG1763): UMN179_RS08810 (WP_013746531.1, 167 aa)
- ThiF, Molybdopterin biosynthesis adenylyltransferase (COG0476; EC 2.7.7.80): UMN179_RS10405 (WP_013746835.1, 242 aa)
- MoeA, Molybdopterin Mo-transferase (COG0303; EC 2.10.1.1): UMN179_RS10410 (WP_013746836.1, 409 aa)
- MoaB, Molybdopterin adenylyltransferase MoaB/MogA (COG0521; EC 2.7.7.75): UMN179_RS10080 (WP_013746770.1, 189 aa)
